RNA processing > RNA splicing > U2-type-intron-specific major spliceosome > U1 small nuclear ribonucleoprotein particle (snRNP) > DDX5 pre-mRNA splicing regulator
Arabidopsis thaliana, MapMan bin assignment (Mercator4 X4, Ensembl Plants 39)

Identifier: 16.4.1.1.7
Parent bin: RNA processing > RNA splicing > U2-type-intron-specific major spliceosome > U1 small nuclear ribonucleoprotein particle (snRNP)

Genes assigned to this bin (2):
- AT5G63120 (P-loop containing nucleoside triphosphate hydrolases superfamily protein)
- RH20 (DEA(D/H)-box RNA helicase family protein)
